UMP biosynthesis via de novo pathway in Micromonospora echinospora

Class: Pyrimidine metabolism. Proteins placed by automatic annotation (unreviewed entries).

Sub-pathway: (S)-dihydroorotate from bicarbonate
Step 1 of 3: carbamoyl-phosphate synthase (glutamine-hydrolyzing) (EC 6.3.5.5); glutaminase (EC 3.5.1.2). Genes: carA (GA0070618_6419, A0A1C5A6M8)
  hydrogencarbonate + L-glutamine + 2 ATP + H2O = carbamoyl phosphate + L-glutamate + 2 ADP + phosphate + 2 H(+) [RHEA:18633]
  L-glutamine + H2O = L-glutamate + NH4(+) [RHEA:15889]
Step 1 of 3: carbamoyl-phosphate synthase (glutamine-hydrolyzing) (EC 6.3.5.5); carbamoyl-phosphate synthase (ammonia) (EC 6.3.4.16). Genes: carB (GA0070618_6418, A0A1C5A6J0)
  hydrogencarbonate + L-glutamine + 2 ATP + H2O = carbamoyl phosphate + L-glutamate + 2 ADP + phosphate + 2 H(+) [RHEA:18633]
  hydrogencarbonate + NH4(+) + 2 ATP = carbamoyl phosphate + 2 ADP + phosphate + 2 H(+) [RHEA:18029]
Step 2 of 3: aspartate carbamoyltransferase (EC 2.1.3.2). Genes: pyrB (GA0070618_6421, A0A1C5A6S5)
  carbamoyl phosphate + L-aspartate = N-carbamoyl-L-aspartate + phosphate + H(+) [RHEA:20013]
Step 3 of 3: dihydroorotase (EC 3.5.2.3). Genes: pyrC (GA0070618_6420, A0A1C5A780)
  (S)-dihydroorotate + H2O = N-carbamoyl-L-aspartate + H(+) [RHEA:24296]

Sub-pathway: orotate from (S)-dihydroorotate (quinone route)
Step 1 of 1: dihydroorotate dehydrogenase (quinone) (EC 1.3.5.2). Genes: pyrD (GA0070618_6417, A0A1C5A6R9)
  (S)-dihydroorotate + a quinone = orotate + a quinol [RHEA:30187]

Sub-pathway: UMP from orotate
Step 1 of 2: orotate phosphoribosyltransferase (EC 2.4.2.10). Genes: pyrE (GA0070618_1839, A0A1C4W3R7)
  orotidine 5'-phosphate + diphosphate = orotate + 5-phospho-alpha-D-ribose 1-diphosphate [RHEA:10380]
Step 2 of 2: orotidine-5'-phosphate decarboxylase (EC 4.1.1.23). Genes: pyrF (GA0070618_6415, A0A1C5A6Q9)
  orotidine 5'-phosphate + H(+) = UMP + CO2 [RHEA:11596]
